Protein modification > phosphorylation > TKL protein kinase superfamily > G-Lectin protein kinase families > protein kinase (SD-1)
Panicum hallii, MapMan bin assignment (PLAZA 5.0)

Identifier: 18.4.1.24.1
Parent bin: Protein modification > phosphorylation > TKL protein kinase superfamily > G-Lectin protein kinase families

Genes assigned to this bin (50):
- Pahal.1G137800
- Pahal.2G102900
- Pahal.2G228500
- Pahal.2G357800
- Pahal.2G358100
- Pahal.2G358250
- Pahal.2G358400
- Pahal.2G358500
- Pahal.2G372700
- Pahal.2G404700
- Pahal.2G404900
- Pahal.2G405000
- Pahal.3G075900
- Pahal.3G096500
- Pahal.3G096600
- Pahal.3G096700
- Pahal.3G224600
- Pahal.3G480300
- Pahal.4G248500
- Pahal.5G061900
- Pahal.5G131700
- Pahal.5G131900
- Pahal.5G132100
- Pahal.5G478700
- Pahal.6G055500
- Pahal.6G079900
- Pahal.7G024600
- Pahal.7G108600
- Pahal.7G146900
- Pahal.7G147000
- Pahal.7G147300
- Pahal.7G147400
- Pahal.7G147500
- Pahal.7G303400
- Pahal.7G303600
- Pahal.7G303700
- Pahal.7G303800
- Pahal.7G304000
- Pahal.7G304100
- Pahal.7G304200
- Pahal.7G304300
- Pahal.7G304400
- Pahal.7G304500
- Pahal.7G304600
- Pahal.8G114700
- Pahal.8G114800
- Pahal.9G154900
- Pahal.9G184300
- Pahal.9G191500
- Pahal.9G418800
